Organism: Archaeoglobus profundus DSM 5631. Proteins placed by automatic annotation (unreviewed entries).

Sub-pathway: 5-amino-1-(5-phospho-D-ribosyl)imidazole from N(2)-formyl-N(1)-(5-phospho-D-ribosyl)glycinamide
Step 1 of 2: phosphoribosylformylglycinamidine synthase (EC 6.3.5.3). Genes: purS (Arcpr_0069, D2RFS0), purL (Arcpr_0070, D2RFS1)
  N(2)-formyl-N(1)-(5-phospho-beta-D-ribosyl)glycinamide + L-glutamine + ATP + H2O = 2-formamido-N(1)-(5-O-phospho-beta-D-ribosyl)acetamidine + L-glutamate + ADP + phosphate + H(+) [RHEA:17129]
Step 1 of 2: phosphoribosylformylglycinamidine synthase (EC 6.3.5.3); glutaminase (EC 3.5.1.2). Genes: purQ (Arcpr_0820, D2RHV8)
  N(2)-formyl-N(1)-(5-phospho-beta-D-ribosyl)glycinamide + L-glutamine + ATP + H2O = 2-formamido-N(1)-(5-O-phospho-beta-D-ribosyl)acetamidine + L-glutamate + ADP + phosphate + H(+) [RHEA:17129]
  L-glutamine + H2O = L-glutamate + NH4(+) [RHEA:15889]
Step 2 of 2: phosphoribosylformylglycinamidine cyclo-ligase (EC 6.3.3.1). Genes: purM (Arcpr_0386, D2RGN0)
  2-formamido-N(1)-(5-O-phospho-beta-D-ribosyl)acetamidine + ATP = 5-amino-1-(5-phospho-beta-D-ribosyl)imidazole + ADP + phosphate + H(+) [RHEA:23032]

Sub-pathway: 5-amino-1-(5-phospho-D-ribosyl)imidazole-4-carboxylate from 5-amino-1-(5-phospho-D-ribosyl)imidazole (carboxylase route)
Step 1 of 1: phosphoribosylaminoimidazole carboxylase (EC 4.1.1.21). Genes: purE (Arcpr_0663, D2RHF3)
  5-amino-1-(5-phospho-D-ribosyl)imidazole-4-carboxylate + H(+) = 5-amino-1-(5-phospho-beta-D-ribosyl)imidazole + CO2 [RHEA:10792]

Sub-pathway: 5-amino-1-(5-phospho-D-ribosyl)imidazole-4-carboxamide from 5-amino-1-(5-phospho-D-ribosyl)imidazole-4-carboxylate
Step 1 of 2: phosphoribosylaminoimidazolesuccinocarboxamide synthase (EC 6.3.2.6). Genes: purC (Arcpr_0662, D2RHF2)
  5-amino-1-(5-phospho-D-ribosyl)imidazole-4-carboxylate + L-aspartate + ATP = (2S)-2-[5-amino-1-(5-phospho-beta-D-ribosyl)imidazole-4-carboxamido]succinate + ADP + phosphate + 2 H(+) [RHEA:22628]
Step 2 of 2: adenylosuccinate lyase (EC 4.3.2.2). Genes: Arcpr_1292 (D2RDZ9)
  (2S)-2-[5-amino-1-(5-phospho-beta-D-ribosyl)imidazole-4-carboxamido]succinate = 5-amino-1-(5-phospho-beta-D-ribosyl)imidazole-4-carboxamide + fumarate [RHEA:23920]
  N(6)-(1,2-dicarboxyethyl)-AMP = fumarate + AMP [RHEA:16853]

Sub-pathway: 5-formamido-1-(5-phospho-D-ribosyl)imidazole-4-carboxamide from 5-amino-1-(5-phospho-D-ribosyl)imidazole-4-carboxamide (formate route)
Step 1 of 1: formate--phosphoribosylaminoimidazolecarboxamide ligase (EC 6.3.4.23). Genes: purP (Arcpr_1226, D2RDT4)
  5-amino-1-(5-phospho-beta-D-ribosyl)imidazole-4-carboxamide + formate + ATP = 5-formamido-1-(5-phospho-D-ribosyl)imidazole-4-carboxamide + ADP + phosphate [RHEA:24836]

Sub-pathway: N(1)-(5-phospho-D-ribosyl)glycinamide from 5-phospho-alpha-D-ribose 1-diphosphate
Step 1 of 2: amidophosphoribosyltransferase (EC 2.4.2.14). Genes: purF (Arcpr_0992, D2RD59)
  5-phospho-beta-D-ribosylamine + L-glutamate + diphosphate = 5-phospho-alpha-D-ribose 1-diphosphate + L-glutamine + H2O [RHEA:14905]
Step 2 of 2: phosphoribosylamine--glycine ligase (EC 6.3.4.13). Genes: purD (Arcpr_1104, D2RDG9)
  5-phospho-beta-D-ribosylamine + glycine + ATP = N(1)-(5-phospho-beta-D-ribosyl)glycinamide + ADP + phosphate + H(+) [RHEA:17453]

Pathway: IMP biosynthesis via de novo pathway (purine metabolism) in Archaeoglobus profundus DSM 5631.
